Valine, leucine, and isoleucine metabolism in Enterovibrio nigricans DSM 22720
Subsystem of EMBL GEMs Enterovibrio nigricans DSM 22720, a genome-scale metabolic model of Enterovibrio nigricans DSM 22720. It holds 16 reactions and 15 genes.
The model file names no subsystems; reactions are grouped by the subsystem or pathway that their identifiers have in BiGG, VMH, KEGG or MetaCyc, so a group may be only a fragment of its pathway.

reaction | equation | compartment | EC | gene rule | PMID
Dihydroxy-acid dehydratase (2,3-dihydroxy-3-methylbutanoate) | (R)-2,3-Dihydroxy-3-methylbutanoate -> 3-Methyl-2-oxobutanoate + H2O | cytosol | 4.2.1.9 | WP_078752181.1 or WP_078752977.1 | -
2-isopropylmalate synthase | 3-Methyl-2-oxobutanoate + Acetyl-CoA + H2O -> 3-Carboxy-3-hydroxy-4-methylpentanoate + Coenzyme A + H+ | cytosol | 2.3.3.13 | WP_078751094.1 | -
2-isopropylmalate hydratase | 2-Isopropylmaleate + H2O <-> 3-Carboxy-3-hydroxy-4-methylpentanoate | cytosol | 4.2.1.33 | WP_078751091.1 and WP_078751092.1 | -
Valine transaminase | 2-Oxoglutarate + L-Valine <-> 3-Methyl-2-oxobutanoate + L-Glutamate | cytosol | 2.6.1.6 | WP_078752978.1 | -
Valine-pyruvate aminotransferase | 3-Methyl-2-oxobutanoate + L-Alanine -> Pyruvate + L-Valine | cytosol | 2.6.1.66 | WP_078753953.1 | -
2-aceto-2-hydroxybutanoate synthase | 2-Oxobutanoate + H+ + Pyruvate -> (S)-2-Aceto-2-hydroxybutanoate + CO2 | cytosol | 2.2.1.6 | (WP_078751102.1 and WP_078751103.1) or (WP_078752979.1 and WP_078752980.1) | -
Ketol-acid reductoisomerase (2-Acetolactate) | (S)-2-Aceto-2-hydroxybutanoate + H+ + Nicotinamide adenine dinucleotide phosphate - reduced <-> (R)-2,3-Dihydroxy-3-methylpentanoate + Nicotinamide adenine dinucleotide phosphate | cytosol | 1.1.1.86 | WP_078754579.1 | -
Dihydroxy-acid dehydratase (2,3-dihydroxy-3-methylpentanoate) | (R)-2,3-Dihydroxy-3-methylpentanoate -> (S)-3-Methyl-2-oxopentanoate + H2O | cytosol | 4.2.1.9 | WP_078752181.1 or WP_078752977.1 | -
Isoleucine transaminase | 2-Oxoglutarate + L-Isoleucine <-> (S)-3-Methyl-2-oxopentanoate + L-Glutamate | cytosol | 2.6.1.42 | WP_078752978.1 | -
Leucine transaminase (irreversible) | 4-Methyl-2-oxopentanoate + L-Glutamate -> 2-Oxoglutarate + L-Leucine | cytosol | 2.6.1.67 | WP_078752978.1 | -
Acetolactate synthase | H+ + 2 Pyruvate -> (S)-2-Acetolactate + CO2 | cytosol | 2.2.1.6 | (WP_078751102.1 and WP_078751103.1) or (WP_078752979.1 and WP_078752980.1) | -
Ketol-acid reductoisomerase (2,3-dihydroxy-3-methylbutanoate) | (R)-2,3-Dihydroxy-3-methylbutanoate + Nicotinamide adenine dinucleotide phosphate <-> (S)-2-Acetolactate + H+ + Nicotinamide adenine dinucleotide phosphate - reduced | cytosol | 1.1.1.86 | WP_078754579.1 | -
3-isopropylmalate dehydrogenase | 3-Carboxy-2-hydroxy-4-methylpentanoate + Nicotinamide adenine dinucleotide -> 3-Carboxy-4-methyl-2-oxopentanoate + H+ + Nicotinamide adenine dinucleotide - reduced | cytosol | 1.1.1.85 | WP_078751093.1 | -
2-Oxo-4-methyl-3-carboxypentanoate decarboxylation | 3-Carboxy-4-methyl-2-oxopentanoate + H+ -> 4-Methyl-2-oxopentanoate + CO2 | cytosol | 1.1.1.85 | WP_078751093.1 (can also be spontaneous) | -
3-isopropylmalate dehydratase | 3-Carboxy-2-hydroxy-4-methylpentanoate <-> 2-Isopropylmaleate + H2O | cytosol | 4.2.1.33 | WP_078751091.1 and WP_078751092.1 | -
L-threonine deaminase | L-Threonine -> 2-Oxobutanoate + Ammonium | cytosol | 4.3.1.19 | WP_078752976.1 or WP_078753075.1 | -

Genes: WP_078751102.1, WP_078751103.1, WP_078752979.1, WP_078752980.1, WP_078752181.1, WP_078752977.1, WP_078752978.1, WP_078751093.1, WP_078751091.1, WP_078751092.1, WP_078751094.1, WP_078754579.1, WP_078752976.1, WP_078753075.1, WP_078753953.1